Gluconeogenesis in Lawsonella clevelandensis

Class: Carbohydrate biosynthesis. Proteins placed by automatic annotation (unreviewed entries).

Member: phosphoenolpyruvate carboxykinase (GTP) (EC 4.1.1.32). Genes: pckG_2 (LC603019_01043, A0A0M3TBL4), pckG_1 (LC603019_00983, A0A5E3ZX78)
  oxaloacetate + GTP = phosphoenolpyruvate + GDP + CO2 [RHEA:10388]
Member: fructose-bisphosphatase (EC 3.1.3.11). Genes: glpX (LC603019_00397, A0A5E3ZW47)
  beta-D-fructose 1,6-bisphosphate + H2O = beta-D-fructose 6-phosphate + phosphate [RHEA:11064]
Member: glucose-6-phosphate isomerase (EC 5.3.1.9). Genes: pgi (LC603019_00472, A0A5E3ZVV1)
  alpha-D-glucose 6-phosphate = beta-D-fructose 6-phosphate [RHEA:11816]
Member: triose-phosphate isomerase (EC 5.3.1.1). Genes: tpiA (LC603019_00063, A0A0M5L3I0)
  D-glyceraldehyde 3-phosphate = dihydroxyacetone phosphate [RHEA:18585]
